Organism: Zea mays CML69
Source: MaizeGDB_E2P2_CML69 E2P2 pathway table (computationally predicted pathway/genome database)

Reaction steps:
1. glycerone phosphate + NAD(P)H + H+ => sn-glycerol 3-phosphate + NAD(P)+ (EC 1.1.1.94)
   no enzyme is linked to this step in the database
2. an acyl-[acyl-carrier protein] + sn-glycerol 3-phosphate => a 2-lysophosphatidate + a soluble [acyl-carrier protein] (EC 2.3.1.15)
   enzyme: glycerol-3-phosphate 1-O-acyltransferase, encoded by Zm00020ab005570, Zm00020ab024910, Zm00020ab048760, Zm00020ab056920, Zm00020ab064020, Zm00020ab070640, Zm00020ab116560, Zm00020ab128360, Zm00020ab138300, Zm00020ab148850, Zm00020ab160910, Zm00020ab174880, Zm00020ab227690, Zm00020ab293710, Zm00020ab327640, Zm00020ab352530, Zm00020ab356310, Zm00020ab363860, Zm00020ab401880
3. a 2-lysophosphatidate + an acyl-[acyl-carrier protein] => a phosphatidate + a soluble [acyl-carrier protein] (EC 2.3.1.51)
   enzyme: 1-acylglycerol-3-phosphate O-acyltransferase, encoded by Zm00020ab103580, Zm00020ab115840, Zm00020ab152770, Zm00020ab167730, Zm00020ab223730, Zm00020ab295960
4. CTP + a phosphatidate + H+ => a CDP-diacylglycerol + diphosphate (EC 2.7.7.41)
   enzyme: phosphatidate cytidylyltransferase, encoded by Zm00020ab098780, Zm00020ab154140, Zm00020ab204560, Zm00020ab211700, Zm00020ab233660, Zm00020ab281040, Zm00020ab375710

Genes (32): Zm00020ab005570, Zm00020ab024910, Zm00020ab048760, Zm00020ab056920, Zm00020ab064020, Zm00020ab070640, Zm00020ab116560, Zm00020ab128360, Zm00020ab138300, Zm00020ab148850, Zm00020ab160910, Zm00020ab174880, Zm00020ab227690, Zm00020ab293710, Zm00020ab327640, Zm00020ab352530, Zm00020ab356310, Zm00020ab363860, Zm00020ab401880, Zm00020ab103580, Zm00020ab115840, Zm00020ab152770, Zm00020ab167730, Zm00020ab223730, Zm00020ab295960, Zm00020ab098780, Zm00020ab154140, Zm00020ab204560, Zm00020ab211700, Zm00020ab233660, Zm00020ab281040, Zm00020ab375710

This is the pathway CDP-diacylglycerol biosynthesis II

Identifier: PWY0-1319
Pathway class: CDP-diacylglycerol Biosynthesis
Part of: phosphatidylglycerol biosynthesis I (plastidic)
Linked pathways: glycerone phosphate -> glycolysis I (from glucose 6-phosphate); a CDP-diacylglycerol -> cardiolipin biosynthesis I -> phosphatidylserine and phosphatidylethanolamine biosynthesis I
Evidence in the reference record: experimental

Summary (from the reference record of this pathway):
This pathway occurs in the plastid. It supplies CDP-diacylglycerol for phosphatidylglycerol biosynthesis. Plastid envelop and thylakoid membranes are predominated by glycolipids. Phosphatidylglycerol is the the only phospholipid found in chloroplast thylakoids, and is critical for the structural and functional integrity of the thylakoid membranes. Note that this pathway is different from CDP-diacylglycerol biosynthesis I. For the two acyl transfer reactions, the acyl donors are acyl-ACP, not acyl-CoA. In this pathway, phosphatidylglycerol is assembled de novo from the newly synthesized fatty acids (acyl-ACPs) within the plastid. It is also referred as the prokaryotic pathway. In Arabidopsis, this pathway accounts for about 85% of phosphatidylglycerol in the plastid.
